Organism: Methanobacterium congolense. Proteins placed by automatic annotation (unreviewed entries).

Sub-pathway: XMP from IMP
Step 1 of 1: IMP dehydrogenase (EC 1.1.1.205). Genes: guaB 3 (MCBB_1209, A0A1D3L2F4)
  IMP + NAD(+) + H2O = XMP + NADH + H(+) [RHEA:11708]

Pathway: XMP biosynthesis via de novo pathway (purine metabolism) in Methanobacterium congolense.
